EMBL GEMs Aequorivita vladivostokensis KMM 3516: Reactions with no subsystem
Organism: Aequorivita vladivostokensis KMM 3516
15 reactions and 10 genes.

- Arsenate + Reduced thioredoxin -> Arsenite + H2O + Oxidized thioredoxin in the cytosol. Arsenate reductase (thioredoxin) (EC 1.20.4.4), encoded by WP_045081078.1.
- (S)-3-Hydroxydodecanoyl-CoA <-> H2O + Trans Dodec 2 enoyl CoA in the cytosol. 3 hydroxyacyl CoA dehydratase  3 hydroxydodecanoyl CoA, no gene assigned.
- Acetoacetyl-CoA + H+ + NADH <-> NAD+ + S 3 Hydroxybutyryl CoA in the cytosol. 3 hydroxyacyl CoA dehydrogenase  acetoacetyl CoA, encoded by WP_045079442.1 or WP_045079702.1.
- S 3 Hydroxybutyryl CoA <-> Crotonoyl-CoA + H2O in the cytosol. 3 hydroxyacyl CoA dehydratase  3 hydroxybutanoyl CoA, no gene assigned.
- Acetoacetyl-CoA + Acetyl-CoA + H2O -> CoA + H+ + Hydroxymethylglutaryl CoA in the cytosol. Hydroxymethylglutaryl CoA synthase (ir) (EC 2.3.3.10), no gene assigned.
- 2 H+ + 2 NADPH + Hydroxymethylglutaryl CoA -> CoA + 2 NADP+ + R Mevalonate in the cytosol. Hydroxymethylglutaryl CoA reductase (ir) (EC 1.1.1.34), encoded by WP_045081029.1.
- 5-Formamido-1-(5-phospho-D-ribosyl)imidazole-4-carboxamide -> H2O + IMP in the cytosol. IMP cyclohydrolase (EC 3.5.4.10), encoded by WP_045080782.1.
- Nicotinate D-ribonucleotide + Diphosphate <-> H+ + Nicotinate + 5-Phospho-alpha-D-ribose 1-diphosphate in the cytosol. Nicotinate phosphoribosyltransferase, encoded by WP_045079412.1.
- 3-Phospho-D-glyceroyl phosphate + ADP <-> 3-Phospho-D-glycerate + ATP in the cytosol. Phosphoglycerate kinase, encoded by WP_045080395.1.
- 3-Phospho-D-glycerate <-> D-Glycerate 2-phosphate in the cytosol. Phosphoglycerate mutase (EC 5.4.2.12), encoded by WP_045080725.1.
- L-Glutamate + N-Succinyl-2-L-amino-6-oxoheptanedioate -> 2-Oxoglutarate + N-Succinyl-LL-2,6-diaminoheptanedioate in the cytosol. Succinyldiaminopimelate transaminase (EC 2.6.1.17), no gene assigned.
- H2O + L Cystathionine -> 2-Oxobutanoate + L-Cysteine + Ammonium in the cytosol. Cystathionine g lyase, encoded by WP_045080264.1.
- 0.000215957 10-Formyltetrahydrofolate + 0.497466 L-Alanine + 0.000215957 S-Adenosyl-L-methionine + 0.286451 L-Arginine + 0.233442 L-Asparagine + 0.233442 L-Aspartate + 52.4155 ATP + 0.00504062 Calcium + 0.00504062 Chloride + 0.000557809 CoA + 9.68419e-05 Co2+ + 0.129292 CTP + 0.000686609 Cu2+ + 0.0886878 L-Cysteine + 0.0253397 DATP + 0.0261638 DCTP + 0.0261638 DGTP + 0.0253397 DTTP + 0.000215957 FAD + 0.00650293 Fe2+ + 0.00756142 Fe3+ + 0.254849 L-Glutamine + 0.254849 L-Glutamate + 0.59329 Glycine + 0.208303 GTP + 47.0666 H2O + 0.0917461 L-Histidine + 0.281354 L-Isoleucine + 0.189029 Potassium + 0.436303 L-Leucine + 0.332324 L-Lysine + 0.148832 L-Methionine + 0.00840103 Magnesium + 0.000215957 5,10-Methylenetetrahydrofolate + 0.000669178 Mn2+ + 9.68419e-05 Menaquinol 8 + 0.00177318 NAD+ + 0.000432883 NADP+ + 0.179414 L-Phenylalanine + 0.214074 L-Proline + 0.000215957 Pyridoxal 5'-phosphate + 0.000215957 Riboflavin + 0.208977 L-Serine + 0.004201 Sulfate + 0.000215957 5,6,7,8-Tetrahydrofolate + 0.000215957 Thiamine diphosphate + 0.245675 L-Threonine + 0.0550478 L-Tryptophan + 0.133541 L-Tyrosine + 0.0968419 Undecaprenyl-diphospho-N-acetylmuramoyl-(N-acetylglucosamine)-L-ala-D-glu-meso-2,6-diaminopimeloyl-D-ala-D-ala + 0.139553 UTP + 0.409798 L-Valine + 0.000330231 Zinc -> 52.2462 ADP + 52.2462 H+ + 52.242 Phosphate + 0.749462 Diphosphate in the cytosol. Biomass reaction, no gene assigned.
- H2O + L Cystathionine -> L-Homocysteine + Ammonium + Pyruvate in the cytosol. Cystathionine b lyase, encoded by WP_045080109.1.
- L-Homocysteine + L-Serine -> H2O + L Cystathionine in the cytosol. Cystathionine b synthase, no gene assigned.

Genes: WP_045081078.1, WP_045080264.1, WP_045080109.1, WP_045079442.1, WP_045079702.1, WP_045081029.1, WP_045080782.1, WP_045079412.1, WP_045080395.1, WP_045080725.1